# Carbon fixation pathways in prokaryotes - Thermus brockianus
KEGG pathway tbc00720
Organism: Thermus brockianus (Prokaryotes > Bacteria > Deinococcota > Thermus)
The steps and any description are KEGG's general ones. This genome's genes are matched to them by orthology.
Class: Metabolism > Energy metabolism

Carbon fixation is an important pathway for autotrophs living in various environments. Plants and cyanobacteria fix CO2 as organic compounds using solar energy mainly by the reductive pentose phosphate cycle (also called Calvin cycle, Calvin-Benson cycle, or Calvin-Benson-Bassham cycle). There are, at least, five additional carbon fixation pathways known to exist in autotrophic bacteria and archaea, which differ in reducing compounds, energy source, and oxygen sensitivity of enzymes. (i) The reductive citric acid cycle (Arnon-Buchanan cycle) is found in microaerophiles and anaerobes, such as green sulfur bacteria. In one complete turn of this cycle, four molecules of CO2 are fixed by the enzymes that are sensitive to oxygen, resulting in the production of one molecule of oxaloacetate, which is itself an intermediate of the cycle. (ii) The reductive acetyl-CoA pathway (Wood-Ljungdahl pathway) is found in strictly anaerobic bacteria and archaea (Proteobacteria, Planctomycetes, Spirochaetes, and Euryarchaeota), some of which are methane-forming. A bifunctional enzyme, carbon monoxide dehydrogenase/acetyl-CoA synthase, catalyzes the reactions from CO2 to CO and from CO2 to a methyl group, and then to generate acetyl-CoA. (iii) The 3-hydroxypropionate bicycle is found in some green non-sulphur bacteria of the family Chloroflexaceae. In one complete turn of this bicycle, three molecules of bicarbonate are converted into one molecule of pyruvate. In addition, this bicycle provides the secondary benefit of useful intermediates for biosynthesis: acetyl-CoA, glyoxylate, and succinyl-CoA. (iv) The hydroxypropionate-hydroxybutyrate cycle is found in aerobic Crenarchaeota, Acidianus, Metallosphaera, and Sulfolobales. Some of the intermediates and the carboxylation reactions are the same as in the 3-hydroxypropionate bicycle. One complete turn of this cycle generates two molecules of acetyl-CoA, one of which is reutilized in the the cycle and the other is removed for cell material biosynthesis. (v) The dicarboxylate-hydroxybutyrate cycle was named after its intermediates: succinate (a kind of dicarboxylate) and hydroxybutyrate. This cycle has been found only in Ignicoccus hospitals, a strictly anaerobic hyperthermophilic archaea. Recent genome study suggests that this cycle may exist in Desulfurococcales (to which Ignicoccus belongs) and Thermoproteales (a taxon close to the origin of archaea). The first half of the cycle, from acetyl-CoA to succinate-CoA, corresponds to the reductive citric acid cycle and the latter half of the cycle, from succinate-CoA to two molecules of acetyl-CoA, corresponds to the hydroxypropionate-hydroxybutyrate cycle.

## Reductive citrate cycle (Arnon-Buchanan cycle) (module M00173, partly present)
Step 1: Acetyl-CoA => Pyruvate. 2 Reduced ferredoxin + Acetyl-CoA + CO2 + 2 H+ <=> 2 Oxidized ferredoxin + Pyruvate + CoA (R01196, EC 1.2.7.1, 1.2.7.11). Catalysed by 2-oxoglutarate/2-oxoacid ferredoxin oxidoreductase subunit alpha: A0O31_00999; 2-oxoglutarate/2-oxoacid ferredoxin oxidoreductase subunit beta: A0O31_01000; pyruvate-ferredoxin/flavodoxin oxidoreductase: nifJ (A0O31_00008). Alternatively: Pyruvate + CoA + Oxidized flavodoxin <=> Acetyl-CoA + CO2 + Reduced flavodoxin (R10866, EC 1.2.8.1). Catalysed by pyruvate-ferredoxin/flavodoxin oxidoreductase: nifJ.
Step 2: Pyruvate => Phosphoenolpyruvate. ATP + Pyruvate + H2O <=> AMP + Phosphoenolpyruvate + Orthophosphate (R00199, EC 2.7.9.2). Catalysed by pyruvate, water dikinase: A0O31_00782. Alternatively: ATP + Pyruvate + Orthophosphate <=> AMP + Phosphoenolpyruvate + Diphosphate (R00206, EC 2.7.9.1). Catalysed by pyruvate, orthophosphate dikinase: A0O31_00106.
Step 3: Phosphoenolpyruvate => Oxaloacetate. Reaction R00345. No gene is listed for this step.
Step 4: Oxaloacetate => (S)-Malate. (S)-Malate + NAD+ <=> Oxaloacetate + NADH + H+ (R00342, EC 1.1.1.37). Catalysed by malate dehydrogenase: A0O31_01698.
Step 5: (S)-Malate <=> Fumarate. (S)-Malate <=> Fumarate + H2O (R01082, EC 4.2.1.2). Catalysed by fumarate hydratase, class II: fumC (A0O31_01994).
Step 6: Fumarate <=> Succinate. Quinone + Succinate <=> Hydroquinone + Fumarate (R02164, EC 1.3.5.1). Catalysed by succinate dehydrogenase flavoprotein subunit: sdhA (A0O31_01798); succinate dehydrogenase iron-sulfur subunit: sdhB (A0O31_01799); succinate dehydrogenase cytochrome b subunit: A0O31_01796; succinate dehydrogenase membrane anchor subunit: A0O31_01797.
Step 7: Succinate => Succinyl-CoA. ATP + Succinate + CoA <=> ADP + Orthophosphate + Succinyl-CoA (R00405, EC 6.2.1.5). Catalysed by succinyl-CoA synthetase alpha subunit: A0O31_01974; succinyl-CoA synthetase beta subunit: sucC (A0O31_01975).
Step 8: Succinyl-CoA => 2-Oxoglutarate. 2 Reduced ferredoxin + Succinyl-CoA + CO2 + 2 H+ <=> 2 Oxidized ferredoxin + 2-Oxoglutarate + CoA (R01197, EC 1.2.7.11, 1.2.7.3). Catalysed by 2-oxoglutarate/2-oxoacid ferredoxin oxidoreductase subunit alpha: A0O31_00999; 2-oxoglutarate/2-oxoacid ferredoxin oxidoreductase subunit beta: A0O31_01000.
Step 9: 2-Oxoglutarate => Isocitrate. Isocitrate + NADP+ <=> 2-Oxoglutarate + CO2 + NADPH + H+ (R00267, EC 1.1.1.42). Catalysed by isocitrate dehydrogenase: A0O31_00500.
Step 10: Isocitrate => cis-Aconitate. Isocitrate <=> cis-Aconitate + H2O (R01900, EC 4.2.1.3). Catalysed by aconitate hydratase: A0O31_00308.
Step 11: cis-Aconitate => Citrate. Citrate <=> cis-Aconitate + H2O (R01325, EC 4.2.1.3). Catalysed by aconitate hydratase: A0O31_00308.
Step 12: Citrate => (3S)-Citryl-CoA. Reaction R01322. No gene is listed for this step.
Step 13: (3S)-Citryl-CoA => Oxaloacetate + Acetyl-CoA. Reaction R00354. No gene is listed for this step.

## Further reactions
- Acetyl-CoA => Malonyl-CoA. ATP + Acetyl-CoA + HCO3- <=> ADP + Orthophosphate + Malonyl-CoA (R00742, EC 6.4.1.2). Catalysed by acetyl-CoA carboxylase, biotin carboxylase subunit: A0O31_00185; acetyl-CoA carboxylase carboxyl transferase subunit alpha: A0O31_01325; acetyl-CoA carboxylase carboxyl transferase subunit beta: A0O31_01324; acetyl-CoA carboxylase biotin carboxyl carrier protein: A0O31_00186.
- (S)-Methylmalonyl-CoA => (R)-Methylmalonyl-CoA. (R)-Methylmalonyl-CoA <=> (S)-Methylmalonyl-CoA (R02765, EC 5.1.99.1). Catalysed by methylmalonyl-CoA/ethylmalonyl-CoA epimerase: A0O31_01407.
- (R)-Methylmalonyl-CoA <=> Succinyl-CoA (R00833, EC 5.4.99.2). Catalysed by methylmalonyl-CoA mutase, N-terminal domain: A0O31_01745, A0O31_00247; methylmalonyl-CoA mutase, C-terminal domain: A0O31_00248.
- Acetoacetyl-CoA => Acetyl-CoA. 2 Acetyl-CoA <=> CoA + Acetoacetyl-CoA (R00238, EC 2.3.1.9). Catalysed by acetyl-CoA C-acetyltransferase: A0O31_00489.
- Formate + Tetrahydrofolate => 10-Formyltetrahydrofolate. Tetrahydrofolate + Formate + ATP <=> ADP + Orthophosphate + 10-Formyltetrahydrofolate (R00943, EC 6.3.4.3). Catalysed by formate--tetrahydrofolate ligase: fhs (A0O31_01305).
- 10-Formyltetrahydrofolate => 5,10-Methenyltetrahydrofolate. 5,10-Methenyltetrahydrofolate + H2O <=> 10-Formyltetrahydrofolate + H+ (R01655, EC 3.5.4.9). Catalysed by methylenetetrahydrofolate dehydrogenase (NADP+) / methenyltetrahydrofolate cyclohydrolase: A0O31_00182.
- 5,10-Methenyltetrahydrofolate => 5,10-Methylenetetrahydrofolate. 5,10-Methylenetetrahydrofolate + NADP+ <=> 5,10-Methenyltetrahydrofolate + NADPH (R01220, EC 1.5.1.5). Catalysed by methylenetetrahydrofolate dehydrogenase (NADP+) / methenyltetrahydrofolate cyclohydrolase: A0O31_00182.
- 5,10-Methylenetetrahydrofolate => 5-Methyltetrahydrofolate. 5-Methyltetrahydrofolate + NAD+ <=> 5,10-Methylenetetrahydrofolate + NADH + H+ (R07168, EC 1.5.1.54). Catalysed by methylenetetrahydrofolate reductase (NADH): A0O31_01362.
- Acetate => Acetyl-CoA. ATP + Acetate + CoA <=> AMP + Diphosphate + Acetyl-CoA (R00235, EC 6.2.1.1). Catalysed by acetyl-CoA synthetase: A0O31_01743, A0O31_00325.
